Zeatin biosynthesis in Dickeya zeae (strain Ech1591)
Subsystem of Path2Models BMID000000140652, a genome-scale metabolic model of Dickeya zeae (strain Ech1591). It holds 1 reaction and 1 gene.
The model assigns no subsystems; reactions are grouped by the KEGG pathway of their KEGG reaction, so a group may be only a fragment of its pathway. Arrows are two-way because the pipeline did not curate directions.

1. delta2-isopentenyl-diphosphate:tRNA isopentenyltransferase (MNXR59223_i), EC 2.5.1.75, 2.5.1.8
   Dimethylallyl diphosphate + polynucleotide <-> diphosphate(3-) + tRNA containing 6-isopentenyladenosine  (intracellular)
   Genes: miaA